L-homocysteine biosynthesis in Lysobacter capsici AZ78

Class: Amino-acid biosynthesis. Proteins placed by automatic annotation (unreviewed entries).

Sub-pathway: L-homocysteine from S-adenosyl-L-homocysteine
Step 1 of 1: adenosylhomocysteinase (EC 3.13.2.1). Genes: ahcY (AZ78_1921, A0A125MMT0)
  S-adenosyl-L-homocysteine + H2O = L-homocysteine + adenosine [RHEA:21708]
